Homologous recombination - Nakamurella antarctica
KEGG pathway nak03440
Organism: Nakamurella antarctica (Prokaryotes > Bacteria > Actinomycetota > Nakamurella)
Genes are placed on KEGG's reference pathway by orthology. The organism may not use every step.
Only part of this genome's gene assignments is listed here.
Class: Genetic Information Processing > Replication and repair

Genes
- EH165_07960: polyribonucleotide nucleotidyltransferase [K00962; EC 2.7.7.8]
- ruvC (EH165_05770): crossover junction endodeoxyribonuclease RuvC [K01159; EC 3.1.21.10]
- dnaB (EH165_14580): replicative DNA helicase [K02314; EC 5.6.2.3]
- EH165_08930: DNA primase [K02316; EC 2.7.7.101]
- EH165_06220: DNA polymerase III subunit alpha [K02337; EC 2.7.7.7]
- EH165_00010: DNA polymerase III subunit beta [K02338; EC 2.7.7.7]
- EH165_10030: DNA polymerase III subunit delta [K02340; EC 2.7.7.7]
- EH165_02310: DNA polymerase III subunit delta' [K02341; EC 2.7.7.7]
- EH165_06110: DEDD exnuclease domain-containing protein [K02342; EC 2.7.7.7]
- EH165_06465: 3'-5' exonuclease [K02342; EC 2.7.7.7]
- EH165_01955: DNA polymerase III subunit gamma and tau [K02343; EC 2.7.7.7]
- EH165_08975: exonuclease SbcCD subunit D [K03547]
- ruvA (EH165_05775): holliday junction DNA helicase RuvA [K03550]
- ruvB (EH165_05780): Holliday junction branch migration DNA helicase RuvB [K03551; EC 5.6.2.4]
- recA (EH165_05200): recombination protein RecA [K03553]
- EH165_07245: exodeoxyribonuclease V [K03581; EC 3.1.11.5]
- recO (EH165_09150): DNA repair protein RecO (recombination protein O) [K03584]
- recF (EH165_00020): DNA replication and repair protein RecF [K03629]
- recN (EH165_04850): DNA repair protein RecN (Recombination protein N) [K03631]
- EH165_01845: RecQ family ATP-dependent DNA helicase [K03654; EC 5.6.2.4]
- recG (EH165_09085): ATP-dependent DNA helicase RecG [K03655; EC 5.6.2.4]
- EH165_08275: ATP-dependent helicase [K03657; EC 5.6.2.4]
- EH165_09910: ATP-dependent helicase [K03657; EC 5.6.2.4]
- pcrA (EH165_11235): DNA helicase PcrA [K03657; EC 5.6.2.4]
- EH165_10490: primosomal protein N' [K04066; EC 5.6.2.4]
- recR (EH165_02010): recombination protein RecR [K06187]
